GDP-L-fucose biosynthesis via de novo pathway in Bombilactobacillus apium

Class: Nucleotide-sugar biosynthesis. Proteins placed by automatic annotation (unreviewed entries).

Sub-pathway: GDP-L-fucose from GDP-alpha-D-mannose
Step 2 of 2: GDP-L-fucose synthase (EC 1.1.1.271). Genes: fcl (HU830_03230, A0A850QZH7)
  GDP-beta-L-fucose + NADP(+) = GDP-4-dehydro-alpha-D-rhamnose + NADPH + H(+) [RHEA:18885]
